Organism: Cucumis melo
Source: PlantRegMap
Method: promoter scan with the factor's binding motif, no further support

Genes with the motif in their promoter (133):
MELO3C020341, MELO3C000654, MELO3C018780, MELO3C022360, MELO3C022402, MELO3C017411, MELO3C024646, MELO3C006233, MELO3C024993, MELO3C009899, MELO3C015248, MELO3C007499, MELO3C016572, MELO3C013544, MELO3C019273, MELO3C007893, MELO3C022911, MELO3C012059, MELO3C012491, MELO3C003123, MELO3C011720, MELO3C012269, MELO3C013250, MELO3C018488, MELO3C017793,
MELO3C007013, MELO3C006286, MELO3C005634, MELO3C012072, MELO3C023229, MELO3C015267, MELO3C010898, MELO3C013010, MELO3C006210, MELO3C025876, MELO3C026723, MELO3C012634, MELO3C000758, MELO3C018329, MELO3C007659, MELO3C005306, MELO3C017374, MELO3C025860, MELO3C022726, MELO3C008400, MELO3C006234, MELO3C007015, MELO3C015945, MELO3C026055, MELO3C007120,
MELO3C025926, MELO3C023431, MELO3C016920, MELO3C002324, MELO3C024271, MELO3C012685, MELO3C007089, MELO3C016735, MELO3C017389, MELO3C010827, MELO3C008946, MELO3C017269, MELO3C020438, MELO3C021938, MELO3C017330, MELO3C014109, MELO3C022282, MELO3C004247, MELO3C013532, MELO3C005206, MELO3C006793, MELO3C024553, MELO3C019715, MELO3C015220, MELO3C005916,
MELO3C022401, MELO3C002871, MELO3C021808, MELO3C012474, MELO3C008106, MELO3C021812, MELO3C024115, MELO3C012306, MELO3C023813, MELO3C006314, MELO3C014696, MELO3C017698, MELO3C008349, MELO3C011994, MELO3C022228, MELO3C018652, MELO3C026327, MELO3C026010, MELO3C019091, MELO3C012788, MELO3C003985, MELO3C007305, MELO3C020123, MELO3C020703, MELO3C022527,
MELO3C017743, MELO3C013258, MELO3C008768, MELO3C021381, MELO3C005303, MELO3C016056, MELO3C025312, MELO3C009761, MELO3C003815, MELO3C010414, MELO3C005522, MELO3C015436, MELO3C005568, MELO3C024165, MELO3C018943, MELO3C009659, MELO3C018638, MELO3C005305, MELO3C010558, MELO3C012486, MELO3C006411, MELO3C002770, MELO3C005541, MELO3C025497, MELO3C016910,
MELO3C004820, MELO3C009673, MELO3C010258, MELO3C016728, MELO3C017875, MELO3C019377, MELO3C018326, MELO3C023908

Regulon: MELO3C024799 targets
